# Chloroalkane and chloroalkene degradation - Glycocaulis alkaliphilus
KEGG pathway gak00625
Organism: Glycocaulis alkaliphilus (Prokaryotes > Bacteria > Alphaproteobacteria > Glycocaulis)
The steps and any description are KEGG's general ones. This genome's genes are matched to them by orthology.
Only part of this genome's gene assignments is listed here.
Class: Metabolism > Xenobiotics biodegradation and metabolism

[Reactions]
* Chloroacetaldehyde => Chloroacetic acid. Chloroacetaldehyde + NAD+ + H2O <=> Chloroacetic acid + NADH + H+ (R05286, EC 1.2.1.3). Catalysed by aldehyde dehydrogenase (NAD+): X907_1564.
* Chloroacetic acid => Glycolate. Chloroacetic acid + H2O <=> Glycolate + Hydrochloric acid (R05287, EC 3.8.1.2). Catalysed by 2-haloacid dehalogenase: X907_2712.
* trans-3-Chloroallyl aldehyde => trans-3-Chloroacrylic acid. trans-3-Chloroallyl aldehyde + H2O <=> trans-3-Chloroacrylic acid + 2 H+ (R05237, EC 1.2.1.3). Catalysed by aldehyde dehydrogenase (NAD+): X907_1564.
* cis-3-Chloroallyl aldehyde => cis-3-Chloroacrylic acid. cis-3-Chloroallyl aldehyde + H2O <=> cis-3-Chloroacrylic acid + 2 H+ (R05238, EC 1.2.1.3). Catalysed by aldehyde dehydrogenase (NAD+): X907_1564.
